Pantothenate/CoA biosynthesis in Tenuifilum thalassicum 38H-str

Genome GCF_013265555.1 (Bacteroidota); 6 of 13 orthologous groups present.

- PanB, Ketopantoate hydroxymethyltransferase (COG0413; EC 2.1.2.11): FHG85_RS09950 (WP_173075433.1, 271 aa)
- PanD, Aspartate 1-decarboxylase (COG0853; EC 4.1.1.11): FHG85_RS00250 (WP_173072279.1, 116 aa)
- PanC, Pantothenate synthetase (pantoate--beta-alanine ligase, AMP-forming) (COG0414; EC 6.3.2.1): FHG85_RS00245 (WP_173072278.1, 281 aa)
- CoaBC, Phosphopantothenoylcysteine synthetase (COG0452; EC 4.1.1.36;EC 6.3.2.5): FHG85_RS04595 (WP_220429233.1, 402 aa)
- CoaD, Phosphopantetheine adenylyltransferase (COG0669; EC 2.7.7.3): FHG85_RS02620 (WP_173072735.1, 156 aa)
- CoaE, Dephospho-CoA kinase (COG0237; EC 2.7.1.24): FHG85_RS07470 (WP_173074523.1, 194 aa)
Not found in this genome: PanE (COG1893), GadA (COG0076), aPPS (COG1701), CoaA (COG1072), PanK (COG5146), PoK (COG1829), CAB4 (COG1019)
